Murein Biosynthesis in Methylomonas lenta R 45370
Subsystem of EMBL GEMs Methylomonas lenta R 45370, a genome-scale metabolic model of Methylomonas lenta R 45370. It holds 12 reactions and 9 genes.
The model file names no subsystems; reactions are grouped by the subsystem or pathway that their identifiers have in BiGG, VMH, KEGG or MetaCyc, so a group may be only a fragment of its pathway.

1. Murein D,D-carboxypeptidase (murein5p3p) (periplasm), EC 3.4.16.4
   H2O + Two linked disacharide pentapeptide and tripeptide murein units (uncrosslinked, middle of chain) → D-Alanine + Two linked disacharide tetrapeptide and tripeptide murein units (uncrosslinked, middle of chain)  (periplasm)
   Genes: WP_066984427.1 or WP_066986343.1

2. Murein L,D-carboxypeptidase (murein4p3p) (periplasm), EC 3.4.17.13
   H2O + Two linked disacharide tetrapeptide and tripeptide murein units (uncrosslinked, middle of chain) → D-Alanine + Two linked disacharide tripeptide murein units (uncrosslinked, middle of chain)  (periplasm)

3. Murein polymerizing transglycosylase
   2 Undecaprenyl-diphospho-N-acetylmuramoyl-(N-acetylglucosamine)-L-ala-D-glu-meso-2,6-diaminopimeloyl-D-ala-D-ala [cytosol] → 2 H+ [cytosol] + 2 Undecaprenyl diphosphate [cytosol] + Two linked disacharide pentapeptide murein units (uncrosslinked, middle of chain) [periplasm]
   Genes: WP_066978331.1 or WP_066981278.1 or WP_066982560.1 or WP_066984082.1 or (WP_066981278.1 and WP_083960617.1) or (WP_066982560.1 and WP_083960617.1) or (WP_066984082.1 and WP_083960617.1)

4. Murein crosslinking transpeptidase 1A:(A2pm->D-ala) (periplasm)
   Two linked disacharide pentapeptide murein units (uncrosslinked, middle of chain) → D-Alanine + Two disacharide linked murein units, pentapeptide crosslinked tetrapeptide (A2pm->D-ala) (middle of chain)  (periplasm)
   Genes: WP_066978331.1 or WP_066981278.1 or WP_066982560.1 or WP_066984895.1 or WP_066986973.1

5. Murein D,D-carboxypeptidase (murein5px4p) (periplasm), EC 3.4.16.4
   H2O + Two disacharide linked murein units, pentapeptide crosslinked tetrapeptide (A2pm->D-ala) (middle of chain) → D-Alanine + Two disacharide linked murein units, tetrapeptide corsslinked tetrapeptide (A2pm->D-ala) (middle of chain)  (periplasm)
   Genes: WP_066984427.1 or WP_066986343.1

6. Murein crosslinking transpeptidase 1B:(A2pm->A2pm) (periplasm)
   Two linked disacharide pentapeptide murein units (uncrosslinked, middle of chain) → D-Alanyl-D-alanine + Two disacharide linked murein units, pentapeptide corsslinked tripeptide (A2pm->A2pm) (middle of chain)  (periplasm)
   Genes: WP_066978331.1 or WP_066981278.1 or WP_066982560.1

7. Murein D,D-carboxypeptidase (murein5p5p) (periplasm), EC 3.4.16.4
   H2O + Two linked disacharide pentapeptide murein units (uncrosslinked, middle of chain) → D-Alanine + Two linked disacharide pentapeptide and tetrapeptide murein units (uncrosslinked, middle of chain)  (periplasm)
   Genes: WP_066984427.1 or WP_066986343.1

8. Murein D,D-carboxypeptidase (murein5p4p) (periplasm), EC 3.4.16.4
   H2O + Two linked disacharide pentapeptide and tetrapeptide murein units (uncrosslinked, middle of chain) → D-Alanine + Two linked disacharide tetrapeptide murein units (uncrosslinked, middle of chain)  (periplasm)
   Genes: WP_066984427.1 or WP_066986343.1

9. Murein L,D-carboxypeptidase (murein4p4p) (periplasm), EC 3.4.17.13
   H2O + Two linked disacharide tetrapeptide murein units (uncrosslinked, middle of chain) → D-Alanine + Two linked disacharide tetrapeptide and tripeptide murein units (uncrosslinked, middle of chain)  (periplasm)

10. Murein polymerizing transglycosylase 2 (three linked units)
   Undecaprenyl-diphospho-N-acetylmuramoyl-(N-acetylglucosamine)-L-ala-D-glu-meso-2,6-diaminopimeloyl-D-ala-D-ala [cytosol] + Two linked disacharide pentapeptide murein units (uncrosslinked, middle of chain) [periplasm] → H+ [cytosol] + Undecaprenyl diphosphate [cytosol] + Three linked disacharide pentapeptide murein units (uncrosslinked, middle of chain) [periplasm]
   Genes: WP_066978331.1 or WP_066981278.1 or WP_066982560.1 or WP_066984082.1 or (WP_066981278.1 and WP_083960617.1) or (WP_066982560.1 and WP_083960617.1) or (WP_066984082.1 and WP_083960617.1)

11. Murein crosslinking transpeptidase 1A:(A2pm->D-ala) (periplasm)
   Three linked disacharide pentapeptide murein units (uncrosslinked, middle of chain) → 2 D-Alanine + Three disacharide linked murein units (pentapeptide crosslinked tetrapeptide (A2pm->D-ala) tetrapeptide corsslinked tetrapeptide (A2pm->D-ala)) (middle of chain)  (periplasm)
   Genes: WP_066978331.1 or WP_066981278.1 or WP_066982560.1 or WP_066984895.1 or WP_066986973.1

12. Murein D,D-carboxypeptidase (murein5px4px4p) (periplasm), EC 3.4.16.4
   H2O + Three disacharide linked murein units (pentapeptide crosslinked tetrapeptide (A2pm->D-ala) tetrapeptide corsslinked tetrapeptide (A2pm->D-ala)) (middle of chain) → D-Alanine + Three disacharide linked murein units (tetrapeptide crosslinked tetrapeptide (A2pm->D-ala) & tetrapeptide corsslinked tetrapeptide (A2pm->D-ala)) (middle of chain)  (periplasm)
   Genes: WP_066984427.1 or WP_066986343.1

Genes: WP_066978331.1, WP_066981278.1, WP_066982560.1, WP_066984895.1, WP_066986973.1, WP_066984427.1, WP_066986343.1, WP_066984082.1, WP_083960617.1